AXIN2
Organism: Homo sapiens
Evidence: text mining, prediction, high-throughput screens or automatic expansion of pathway diagrams; not curated as such by hand
Identifier: Q9Y2T1
Protein name: Axin-2

Text-mined or predicted regulation:
HNF4A (Hepatocyte nuclear factor 4-alpha) induces transcription of AXIN2 [ExTRI, PAZAR, ReMap, DoRothEA confidence B; PMID 11940574, 19149881]
DLX4 (Homeobox protein DLX-4) induces transcription of AXIN2 [ExTRI; PMID 12711682]
DNMT3A (DNA (cytosine-5)-methyltransferase 3A) induces transcription of AXIN2 [GEREDB; PMID 19454286]
GRHL3 (Grainyhead-like protein 3 homolog) induces transcription of AXIN2 [ExTRI; PMID 12711682]
NR4A2 (Nuclear receptor subfamily 4 group A member 2) induces transcription of AXIN2 [ExTRI; PMID 21362399]
Transcription factors without a cited paper, each regulates transcription of AXIN2: ARID2, ARID3A, BCL11A, BHLHE40, CXXC4, E2F6, ETV4, GATA4, GATA6, HBP1, HHEX, HMGN3, HNF4G, KLF5, MBD3, MYB, MYBL2, NR1H2, NR2F6, POU5F1, PROX1, RXRA, SMAD4, SOX9, SP1, TFAP4, TGIF2, USF1, ZC3H8, ZHX2, ZKSCAN1, ZNF175, ZNF384 [ReMap, DoRothEA confidence D]; CEBPA, FOXP1 [JASPAR, PAZAR, DoRothEA confidence C]; CTCF, E2F4, ETS1, FOS, GATA3, SOX2, STAT1 [PAZAR, DoRothEA confidence D]; CUX1 [HOCOMOCO, ReMap, DoRothEA confidence C]; EGR1, PRDM14, TFAP2C [PAZAR, ReMap, DoRothEA confidence B]; EP300, FOXA2 [ENCODE-proximal]; FOXA1 [ENCODE-proximal, PAZAR, DoRothEA confidence D]; FOXM1 [IntAct, DoRothEA confidence D]; SOX13 [ARACNe-GTEx, ReMap, DoRothEA confidence C]; TCF4 [ENCODE-proximal, ReMap, DoRothEA confidence D]